LPS core biosynthesis in Microvirga vignae

Class: Bacterial outer membrane biogenesis. Proteins placed by automatic annotation (unreviewed entries).

Member: lipid IVA 3-deoxy-D-manno-octulosonic acid transferase (EC 2.4.99.12). Genes: AA309_19595 (A0A0H1R8T6)
  lipid IVA (E. coli) + CMP-3-deoxy-beta-D-manno-octulosonate = alpha-Kdo-(2->6)-lipid IVA (E. coli) + CMP + H(+) [RHEA:28066]
